One subsystem of EMBL GEMs Azohydromonas australica DSM 1124, a genome-scale metabolic model of Azohydromonas australica DSM 1124: 114 reactions and 118 genes.
The model file names no subsystems; reactions are grouped by the subsystem or pathway that their identifiers have in BiGG, VMH, KEGG or MetaCyc, so a group may be only a fragment of its pathway.

1. 2-dehydro-D-gluconate reductase (NADH)
   H+ + NADH + 2-Dehydro-D-gluconate → D-Gluconate + NAD+  (cytosol)
   Genes: WP_028998005.1

2. 5-dehydro-D-gluconate reductase, EC 1.1.1.69
   5-Dehydro-D-gluconate + H+ + NADPH ⇌ D-Gluconate + NADP+  (cytosol)
   Genes: WP_028997977.1 or WP_028999111.1 or WP_029002302.1

3. Gluconokinase, EC 2.7.1.12
   ATP + D-Gluconate → 6-Phospho-D-gluconate + ADP + H+  (cytosol)
   Genes: WP_051242189.1

4. 2-dehydro-D-gluconate reductase (NADPH), EC 1.1.1.215
   H+ + NADPH + 2-Dehydro-D-gluconate → D-Gluconate + NADP+  (cytosol)
   Genes: WP_028998005.1

5. 2hh24dd hydratase
   H2O + 2-Hydroxyhepta-2-4-dienedioate → 2,4-Dihydroxyhept-2-enedioate  (cytosol)
   Genes: WP_028997673.1

6. 2,4-dihydroxyhept-2-ene-1,7-dioic acid aldolase, EC 4.1.2.52
   2,4-Dihydroxyhept-2-enedioate → Pyruvate + Succinic semialdehyde  (cytosol)
   Genes: WP_028997672.1 or (WP_028997672.1 and WP_029002103.1)

7. 2-dehydro-3-deoxy-6-phosphogalactonate aldolase, EC 4.1.2.55
   2-Dehydro-3-deoxy-D-galactonate 6-phosphate ⇌ Glyceraldehyde 3-phosphate + Pyruvate  (cytosol)
   Genes: WP_028997450.1

8. 3-hydroxycinnamate hydroxylase, EC 1.14.13.127
   3-hydroxycinnamic acid + H+ + NADH + O2 → 2,3-dihydroxicinnamic acid + H2O + NAD+  (cytosol)
   Genes: WP_029002142.1

9. 2,3-dihydroxycinnamate 1,2-dioxygenase, EC 1.13.11.16
   2,3-dihydroxicinnamic acid + O2 → H+ + 2-hydroxy-6-ketononatrienedioate  (cytosol)
   Genes: WP_084151294.1

10. 2-hydroxy-6-ketononotrienedioate hydrolase, EC 3.7.1.14
   H2O + 2-hydroxy-6-ketononatrienedioate → Fumarate + H+ + 2-Oxopent-4-enoate  (cytosol)
   Genes: WP_029002136.1

11. 2-oxopent-4-enoate hydratase, EC 4.2.1.80
   H2O + 2-Oxopent-4-enoate → 4-Hydroxy-2-oxopentanoate  (cytosol)
   Genes: WP_028997673.1 or WP_029002140.1

12. 4-hydroxy-2-oxopentanoate aldolase, EC 4.1.3.39
   4-Hydroxy-2-oxopentanoate → Acetaldehyde + Pyruvate  (cytosol)
   Genes: WP_029002137.1

13. Aldehyde dehydrogenase (acetaldehyde, NAD), EC 1.2.1.5
   Acetaldehyde + H2O + NAD+ → Acetate + 2 H+ + NADH  (cytosol)
   Genes: WP_028999634.1 or WP_028999950.1 or WP_029001751.1 or WP_029002077.1 or WP_043458449.1 or WP_051243730.1

14. Aldehyde dehydrogenase (acetaldehyde, NADP), EC 1.2.1.5
   Acetaldehyde + H2O + NADP+ → Acetate + 2 H+ + NADPH  (cytosol)
   Genes: WP_029002077.1

15. 3-(3-hydroxy-phenyl)propionate hydroxylase, EC 1.14.13.127
   3-(3-hydroxy-phenyl)propionate + H+ + NADH + O2 → 3-(2,3-Dihydroxyphenyl)propanoate + H2O + NAD+  (cytosol)
   Genes: WP_029002142.1

16. 2,3-dihydroxypheylpropionate 1,2-dioxygenase, EC 1.13.11.16
   3-(2,3-Dihydroxyphenyl)propanoate + O2 → H+ + 2-Hydroxy-6-oxonona-2,4-diene-1,9-dioate  (cytosol)
   Genes: WP_084151294.1

17. 2-hydroxy-6-ketonona-2,4-dienedioic acid hydrolase, EC 3.7.1.14
   H2O + 2-Hydroxy-6-oxonona-2,4-diene-1,9-dioate → H+ + 2-Oxopent-4-enoate + Succinate  (cytosol)
   Genes: WP_029002136.1

18. 3-oxoacid CoA-transferase (Succinyl-CoA: 3-methylbutanoate)
   Succinyl-CoA + 3-Methylbutanoic acid ⇌ Succinate + Isovaleryl-CoA  (cytosol)
   Genes: WP_029001029.1 or WP_051242366.1

19. 4-methyl-2-oxopentaoate dehydrogenase (ferredoxin)
   4-Methyl-2-oxopentanoate + CoA + Ferredoxin (oxidized form 4:2) ⇌ CO2 + H+ + Isovaleryl-CoA + Ferredoxin (reduced form 4:2)  (cytosol)

20. Pyruvate synthase
   2-Oxobutanoate + CoA + Ferredoxin (oxidized form 4:2) ⇌ CO2 + H+ + Propanoyl-CoA + Ferredoxin (reduced form 4:2)  (cytosol)

21. 3-methyl-2-oxopentanoate dehydrogenase (ferredoxin)
   (S)-3-Methyl-2-oxopentanoate + CoA + Ferredoxin (oxidized form 4:2) ⇌ CO2 + H+ + 2-Methylbutanoyl-CoA + Ferredoxin (reduced form 4:2)  (cytosol)

22. Propanoyl-CoA: succinate CoA-transferase, EC 2.8.3.1
   Propanoyl-CoA + Succinate → Propionate (n-C3:0) + Succinyl-CoA  (cytosol)
   Genes: WP_029001281.1

23. Acetate-CoA ligase (ADP-forming), EC 6.2.1.13
   ATP + CoA + Propionate (n-C3:0) → ADP + Phosphate + Propanoyl-CoA  (cytosol)
   Genes: WP_028998090.1

24. Phosphate acetyltransferase, EC 2.3.1.8
   Phosphate + Propanoyl-CoA → CoA + Propanoyl phosphate  (cytosol)
   Genes: WP_029001419.1

25. Propionate kinase, EC 2.7.2.15
   ADP + Propanoyl phosphate ⇌ ATP + Propionate (n-C3:0)  (cytosol)
   Genes: WP_028999928.1 or WP_029001562.1

26. Methylmalonyl-CoA mutase
   Succinyl-CoA → (S)-Methylmalonyl-CoA  (cytosol)
   Genes: WP_029000812.1

27. Methylmalonyl-CoA decarboxylase, EC 4.1.1.9
   H+ + (S)-Methylmalonyl-CoA → CO2 + Propanoyl-CoA  (cytosol)

28. Methylmalonyl-CoA epimerase, EC 5.1.99.1
   (R)-Methylmalonyl-CoA ⇌ (S)-Methylmalonyl-CoA  (cytosol)
   Genes: WP_028997944.1

29. Methylmalonyl-CoA mutase, EC 5.4.99.2
   Succinyl-CoA → (R)-Methylmalonyl-CoA  (cytosol)
   Genes: WP_029000812.1

30. Arabinose-5-phosphate isomerase, EC 5.3.1.13
   D-Ribulose 5-phosphate ⇌ D-Arabinose 5-phosphate  (cytosol)
   Genes: WP_029001625.1

31. Alpha-amylase (periplasm)
   1,4-alpha-D-glucan → Maltohexaose  (periplasm)

32. N-acetylmuramate 6-phosphate hydrolase, EC 4.2.1.126
   N-acetylmuramate 6-phosphate + H2O → N-Acetyl-D-glucosamine 6-phosphate + D-Lactate  (cytosol)

33. Adenosine hydrolase, EC 3.2.2.8
   Adenosine + H2O → Adenine + D-Ribose  (cytosol)
   Genes: WP_043458040.1

34. Ribokinase, EC 2.7.1.15
   ATP + D-Ribose → ADP + H+ + Alpha-D-Ribose 5-phosphate  (cytosol)

35. Alcohol dehydrogenase (methanol), EC 1.1.1.244
   Methanol + NAD+ ⇌ Formaldehyde + H+ + NADH  (cytosol)
   Genes: WP_029000155.1

36. Alcohol dehydrogenase (glycerol), EC 1.1.1.72
   D-Glyceraldehyde + H+ + NADH ⇌ Glycerol + NAD+  (cytosol)
   Genes: WP_028998333.1 or WP_029000155.1

37. Glycerol kinase, EC 2.7.1.30
   ATP + Glycerol → ADP + Glycerol 3-phosphate + H+  (cytosol)
   Genes: WP_028997385.1

38. Glycerol-3-phosphate dehydrogenase (NADP), EC 1.1.1.94
   Glycerol 3-phosphate + NADP+ ⇌ Dihydroxyacetone phosphate + H+ + NADPH  (cytosol)
   Genes: WP_028996407.1

39. Alcohol dehydrogenase (butanol), EC 1.1.1, 1.1.1.-
   NAD+ + Butanol ⇌ Butanal + H+ + NADH  (cytosol)
   Genes: WP_029000155.1

40. Aldehyde dehydrogenase (butanal, NAD)
   Butanal + H2O + NAD+ → Butyrate (n-C4:0) + 2 H+ + NADH  (cytosol)
   Genes: WP_028999950.1

41. Acetyl-CoA:butyrate-CoA transferase, EC 2.8.3.8
   Acetyl-CoA + Butyrate (n-C4:0) → Acetate + Butanoyl-CoA  (cytosol)
   Genes: WP_028999590.1 and WP_043459943.1

42. Aldehyde dehydrogenase (phenylacetaldehyde, NAD), EC 1.2.1.5
   H2O + NAD+ + Phenylacetaldehyde ⇌ 2 H+ + NADH + Phenylacetic acid  (cytosol)
   Genes: WP_029000000.1

43. Phenylacetate-CoA ligase, EC 6.2.1.30
   ATP + CoA + Phenylacetic acid → AMP + Phenylacetyl-CoA + Diphosphate  (cytosol)
   Genes: WP_028996655.1 or WP_028997145.1 or WP_029000203.1 or WP_043462076.1

44. Ring 1,2-phenylacetyl-CoA epoxidase (NADPH)
   H+ + NADPH + O2 + Phenylacetyl-CoA → H2O + NADP+ + Ring 1,2-epoxyphenylacetyl-CoA  (cytosol)
   Genes: WP_028997154.1 and WP_028997155.1 and WP_028997156.1 and WP_028997157.1 and WP_084150821.1

45. Ring 1,2-epoxyphenylacetyl-CoA isomerase (oxepin-CoA forming)
   Ring 1,2-epoxyphenylacetyl-CoA ⇌ 2-oxepin-2(3H)-ylideneacetyl-CoA  (cytosol)
   Genes: WP_028996657.1

46. Oxepin-CoA hydrolase/ 3-oxo-5,6-dehydrosuberyl-CoA semialdehyde dehydrogenase (NADP+)
   2-oxepin-2(3H)-ylideneacetyl-CoA + 2 H2O + NADP+ → 3-oxo-5,6-dehydrosuberyl-CoA + 2 H+ + NADPH  (cytosol)
   Genes: WP_028997955.1

47. 3-oxo-5,6-dehydrosuberyl-CoA thiolase, EC 2.3.1.223
   3-oxo-5,6-dehydrosuberyl-CoA + CoA → 2,3-dehydroadipyl-CoA + Acetyl-CoA  (cytosol)
   Genes: WP_028996657.1 and WP_028999863.1

48. 2,3-dehydroadipyl-CoA hydratase, EC 4.2.1.17
   2,3-dehydroadipyl-CoA + H2O ⇌ (3S)-3-Hydroxyadipyl-CoA  (cytosol)
   Genes: WP_028998805.1 or WP_029001790.1 or WP_043459715.1

49. 3-hydroxyadipyl-CoA dehydrogenase (NAD+), EC 1.1.1.35
   (3S)-3-Hydroxyadipyl-CoA + NAD+ ⇌ H+ + NADH + 3-Oxoadipyl-CoA  (cytosol)

50. Acetyl-CoA:acetoacetyl-CoA transferase, EC 2.8.3.8
   Acetoacetate + Acetyl-CoA → Acetoacetyl-CoA + Acetate  (cytosol)
   Genes: WP_028999590.1 and WP_043459943.1

51. Acetyl-CoA:hexanoate-CoA transferase, EC 2.8.3.8
   Acetyl-CoA + Hexanoate (n-C6:0) → Acetate + Hexanoyl-CoA (n-C6:0CoA)  (cytosol)
   Genes: WP_028999590.1 and WP_043459943.1

52. Aldehyde dehydrogenase (propanal, NADP)
   H2O + NADP+ + Propanal → 2 H+ + NADPH + Propionate (n-C3:0)  (cytosol)
   Genes: WP_029002077.1

53. Allantoate amidohydrolase, EC 3.5.3.9
   Allantoate + 2 H+ + 2 H2O → CO2 + 2 Ammonium + (-)-Ureidoglycolate  (cytosol)
   Genes: WP_028996278.1

54. Altronate hydrolase, EC 4.2.1.7
   D-Altronate → 2-Dehydro-3-deoxy-D-gluconate + H2O  (cytosol)
   Genes: WP_029002105.1 or WP_043458983.1 or WP_043460616.1

55. 2-dehydro-3-deoxygluconokinase, EC 2.7.1.45
   2-Dehydro-3-deoxy-D-gluconate + ATP → 2-Dehydro-3-deoxy-D-gluconate 6-phosphate + ADP + H+  (cytosol)

56. L-fucose isomerase, EC 5.3.1.3
   D Arabinose ⇌ D-Ribulose  (cytosol)
   Genes: WP_028997567.1

57. L-arabinose isomerase, EC 5.3.1.4
   L-Arabinose ⇌ L-Ribulose  (cytosol)

58. L-ribulokinase (L-ribulose), EC 2.7.1.16
   ATP + L-Ribulose → ADP + H+ + L-Ribulose 5-phosphate  (cytosol)

59. L-ribulose-phosphate 4-epimerase, EC 5.1.3.4
   L-Ribulose 5-phosphate ⇌ D-Xylulose 5-phosphate  (cytosol)
   Genes: WP_084150788.1

60. 6-phospho-beta-glucosidase
   H2O + 6pgg c → D-Glucose 6-phosphate + D-Glucose  (cytosol)
   Genes: WP_084150530.1

61. Phosphoglucomutase, EC 5.4.2.5
   D-Glucose 1-phosphate ⇌ D-Glucose 6-phosphate  (cytosol)
   Genes: WP_028999706.1

62. Alpha,alpha-trehalose-phosphate synthase (UDP-forming), EC 2.4.1.15
   D-Glucose 6-phosphate + UDPglucose → H+ + Alpha,alpha'-Trehalose 6-phosphate + UDP  (cytosol)
   Genes: WP_029001563.1

63. Trehalose-phosphatase, EC 3.1.3.12
   H2O + Alpha,alpha'-Trehalose 6-phosphate → Phosphate + Trehalose  (cytosol)
   Genes: WP_028999928.1 or WP_029001562.1 or WP_029001563.1 or WP_084150933.1

64. Maltose trehalose isomerase, EC 5.4.99.16
   Trehalose ⇌ Maltose  (cytosol)
   Genes: WP_051244001.1

65. Amylomaltase (maltotriose), EC 2.4.1.25
   Maltose + Maltotriose → D-Glucose + Maltotetraose  (cytosol)
   Genes: WP_029001355.1

66. Amylomaltase (maltotetraose), EC 2.4.1.25
   Maltose + Maltotetraose → D-Glucose + Maltopentaose  (cytosol)
   Genes: WP_029001355.1

67. Amylomaltase (maltopentaose), EC 2.4.1.25
   Maltose + Maltopentaose → D-Glucose + Maltohexaose  (cytosol)
   Genes: WP_029001355.1

68. Amylomaltase (maltohexaose), EC 2.4.1.25
   Maltose + Maltohexaose → D-Glucose + Maltoheptaose  (cytosol)
   Genes: WP_029001355.1

69. Maltooligosyltrehalose synthase (maltoheptaose)
   Maltoheptaose → Maltopentaosyltrehalose  (cytosol)
   Genes: WP_029001296.1

70. Maltooligosyltrehalose trehalohydrolase (maltopentaosyltrehalose)
   H2O + Maltopentaosyltrehalose → Maltopentaose + Trehalose  (cytosol)
   Genes: WP_029001295.1

71. Maltooligosyltrehalose synthase (maltopentaose)
   Maltopentaose → Maltotriosyltrehalose  (cytosol)
   Genes: WP_029001296.1

72. Maltooligosyltrehalose trehalohydrolase (maltotriosyltrehalose)
   H2O + Maltotriosyltrehalose → Maltotriose + Trehalose  (cytosol)
   Genes: WP_029001295.1

73. Maltooligosyltrehalose synthase (maltohexaose)
   Maltohexaose → Maltotetraosyltrehalose  (cytosol)
   Genes: WP_029001296.1

74. Maltooligosyltrehalose trehalohydrolase (maltotetraosyltrehalose)
   H2O + Maltotetraosyltrehalose → Maltotetraose + Trehalose  (cytosol)
   Genes: WP_029001295.1

75. Maltooligosyltrehalose synthase (maltotetraose)
   Maltotetraose → Maltosyltrehalose  (cytosol)
   Genes: WP_029001296.1

76. Maltooligosyltrehalose trehalohydrolase (maltosyltrehalose)
   H2O + Maltosyltrehalose → Maltose + Trehalose  (cytosol)
   Genes: WP_029001295.1

77. 3,5-cyclic-nucleotide phosphodiesterase
   H2O + Cyclic diguanosine monophosphate → H+ + 5-Phosphoguanylyl(3->5)guanosine  (cytosol)
   Genes: WP_028996877.1 or WP_028999521.1 or WP_028999764.1 or WP_028999909.1 or WP_029001072.1 or WP_051243041.1 or WP_084150671.1 or WP_084150685.1

78. Cytidine hydrolase, EC 3.2.2.8
   Cytidine + H2O → Cytosine + D-Ribose  (cytosol)
   Genes: WP_043458040.1

79. D(-)-tartrate dehydratase, EC 4.2.1.81
   D-tartrate → H2O + Oxaloacetate  (cytosol)
   Genes: WP_028999212.1

80. Galactarate dehydratase, EC 4.2.1.42
   D-Galactarate → 5-Dehydro-4-deoxy-D-glucarate + H2O  (cytosol)
   Genes: WP_028996259.1 or WP_043458983.1

81. 5-dehydro-4-deoxyglucarate aldolase, EC 4.1.2.20
   5-Dehydro-4-deoxy-D-glucarate → 2-Hydroxy-3-oxopropanoate + Pyruvate  (cytosol)
   Genes: WP_043459988.1

82. Hydroxypyruvate isomerase, EC 5.3.1.22
   Hydroxypyruvate ⇌ 2-Hydroxy-3-oxopropanoate  (cytosol)
   Genes: WP_029000471.1

83. Tartronate semialdehyde reductase, EC 1.1.1.60
   2-Hydroxy-3-oxopropanoate + H+ + NADH ⇌ (R)-Glycerate + NAD+  (cytosol)
   Genes: WP_028997419.1 or WP_029000971.1 or WP_029001020.1 or WP_029001549.1

84. Galactonate dehydratase, EC 4.2.1.6
   D-Galactonate → 2-Dehydro-3-deoxy-D-galactonate + H2O  (cytosol)
   Genes: WP_028997450.1 or WP_028999497.1

85. 2-dehydro-3-deoxygalactonokinase, EC 2.7.1.58
   2-Dehydro-3-deoxy-D-galactonate + ATP → 2-Dehydro-3-deoxy-D-galactonate 6-phosphate + ADP + H+  (cytosol)
   Genes: WP_028997449.1

86. Glucarate dehydratase, EC 4.2.1.40
   D-Glucarate → 5-Dehydro-4-deoxy-D-glucarate + H2O  (cytosol)
   Genes: WP_028996488.1 or WP_028997421.1

87. Glucuronate isomerase (D-galacturonate), EC 5.3.1.12
   D-Galacturonate ⇌ D-Tagaturonate  (cytosol)

88. Tagaturonate reductase, EC 1.1.1.58
   D-Altronate + NAD+ ⇌ H+ + NADH + D-Tagaturonate  (cytosol)

89. Hexokinase (D-fructose:ATP), EC 2.7.1.4
   ATP + D-Fructose → ADP + D-Fructose 6-phosphate + H+  (cytosol)

90. Hydroxypyruvate reductase (NADH), EC 1.1.1.81
   H+ + Hydroxypyruvate + NADH → (R)-Glycerate + NAD+  (cytosol)
   Genes: WP_028996962.1 or WP_028998005.1 or WP_028998698.1 or WP_028998862.1

91. Hydroxypyruvate reductase (NADPH), EC 1.1.1.81
   H+ + Hydroxypyruvate + NADPH → (R)-Glycerate + NADP+  (cytosol)
   Genes: WP_028996962.1 or WP_028998005.1

92. Ketoinositol reductase
   Myo-Inositol + NADP+ ⇌ H+ + NADPH + 2-Inosose  (cytosol)
   Genes: WP_028997726.1 or WP_051244184.1

93. B-galactosidase, EC 3.2.1.23
   H2O + Lactose → D-Galactose + D-Glucose  (cytosol)
   Genes: WP_029001212.1

94. Galactokinase, EC 2.7.1.6
   ATP + D-Galactose ⇌ ADP + Alpha-D-Galactose 1-phosphate + H+  (cytosol)
   Genes: WP_029001211.1 or WP_084151251.1

95. UDPglucose--hexose-1-phosphate uridylyltransferase, EC 2.7.7.12
   Alpha-D-Galactose 1-phosphate + UDPglucose ⇌ D-Glucose 1-phosphate + UDPgalactose  (cytosol)
   Genes: WP_028997133.1

96. UDPglucose 4-epimerase, EC 5.1.3.2
   UDPglucose ⇌ UDPgalactose  (cytosol)
   Genes: WP_028996363.1 or WP_029000488.1 or WP_029001898.1 or WP_029002300.1 or WP_043457949.1

97. Lactaldehyde dehydrogenase, EC 1.2.1.22
   H2O + L-Lactaldehyde + NAD+ → 2 H+ + L-Lactate + NADH  (cytosol)
   Genes: WP_028998333.1 or WP_028999634.1 or WP_028999950.1 or WP_029002077.1

98. Lacaldehyde reductase (S-propane-1,2-diol forming), EC 1.1.1.77
   H+ + L-Lactaldehyde + NADH ⇌ (S)-Propane-1,2-diol + NAD+  (cytosol)
   Genes: WP_029000155.1 or WP_029001027.1

99. Malate decarboxylating oxidoreductase (decarboxylating), EC 1.1.1.83
   D-Malate + NAD+ → CO2 + NADH + Pyruvate  (cytosol)
   Genes: WP_028997476.1

100. 2-methylcitrate dehydratase, EC 4.2.1.79
   2-Methylcitrate → Cis-2-Methylaconitate + H2O  (cytosol)

101. 2-methylisocitrate dehydratase, EC 4.2.1.99
   Cis-2-Methylaconitate + H2O ⇌ Methylisocitrate  (cytosol)
   Genes: WP_028997591.1 or WP_029000299.1

102. Phosphoglycolate phosphatase, EC 3.1.3.18
   2-Phosphoglycolate + H2O → Glycolate + Phosphate  (cytosol)
   Genes: WP_028996326.1 or WP_028997308.1 or WP_043459336.1

103. Glycolate oxidase
   Glycolate + Ubiquinone-8 → Glyoxylate + Ubiquinol-8  (cytosol)
   Genes: (WP_028997378.1 and WP_043458375.1) or (WP_028997378.1 and WP_028997380.1 and WP_043458375.1)

104. Glycolate oxidase
   Glycolate + Menaquinone 8 → Glyoxylate + Menaquinol 8  (cytosol)
   Genes: (WP_028997378.1 and WP_043458375.1) or (WP_028997378.1 and WP_028997380.1 and WP_043458375.1)

105. Glycolate oxidase
   2-Demethylmenaquinone 8 + Glycolate → 2-Demethylmenaquinol 8 + Glyoxylate  (cytosol)
   Genes: (WP_028997378.1 and WP_043458375.1) or (WP_028997378.1 and WP_028997380.1 and WP_043458375.1)

106. Phosphomannomutase, EC 5.4.2.8
   D-Mannose 1-phosphate ⇌ D-Mannose 6-phosphate  (cytosol)
   Genes: WP_028999272.1

107. Taurine dioxygenase, EC 1.14.11.17
   2-Oxoglutarate + O2 + Taurine → Aminoacetaldehyde + CO2 + H+ + Sulfite + Succinate  (cytosol)
   Genes: WP_084150658.1

108. Uridine hydrolase, EC 3.2.2.3
   H2O + Uridine → D-Ribose + Uracil  (cytosol)
   Genes: WP_043458040.1

109. Formyl-CoA Transferase, EC 2.8.3.16
   Formyl-CoA + Oxalate ⇌ Formate + Oxalyl-CoA  (cytosol)
   Genes: WP_028997245.1

110. Oxalyl-CoA decarboxylase, EC 4.1.1.8
   H+ + Oxalyl-CoA → CO2 + Formyl-CoA  (cytosol)
   Genes: WP_084150484.1

111. Gamma-glutamyl-gamma aminobutyric acid dehydrogenase, EC 1.2.1.-
   Gamma-glutamyl-gamma-butyraldehyde + H2O + NADP+ ⇌ Gamma-glutamyl-gamma aminobutyric acid + 2 H+ + NADPH  (cytosol)
   Genes: WP_028999634.1 or WP_029001751.1

112. Gamma-glutamyl-gamma-aminobutyric acid hydrolase, EC 3.5.1.94
   Gamma-glutamyl-gamma aminobutyric acid + H2O → 4-Aminobutanoate + L-Glutamate  (cytosol)
   Genes: WP_043461719.1

113. Gamma glutamyl putrescine synthase, EC 6.3.1.11
   ATP + L-Glutamate + Putrescine → ADP + Gamma-glutamyl-putrescine + H+ + Phosphate  (cytosol)
   Genes: WP_029001753.1

114. Gamma glutamyl putrescine oxidase
   Gamma-glutamyl-putrescine + H2O + O2 → Gamma-glutamyl-gamma-butyraldehyde + Hydrogen peroxide + Ammonium  (cytosol)
   Genes: WP_029001428.1

Genes: WP_028998005.1, WP_028997673.1, WP_029002142.1, WP_028997977.1, WP_028999111.1, WP_029002302.1, WP_029001625.1, WP_028999590.1, WP_043459943.1, WP_028998090.1, WP_043458040.1, WP_029000155.1, WP_028998333.1, WP_029000000.1, WP_028999634.1, WP_028999950.1, WP_029001751.1, WP_029002077.1, WP_043458449.1, WP_051243730.1, WP_028996278.1, WP_029002105.1, WP_043458983.1, WP_043460616.1, WP_029001355.1, WP_028997567.1, WP_084150530.1, WP_028996877.1, WP_028999521.1, WP_028999764.1, WP_028999909.1, WP_029001072.1, WP_051243041.1, WP_084150671.1, WP_084150685.1, WP_028997449.1, WP_028997450.1, WP_028998805.1, WP_029001790.1, WP_043459715.1, WP_084151294.1, WP_028997672.1, WP_029002103.1, WP_028999212.1, WP_028997245.1, WP_028996407.1, WP_028996259.1, WP_028999497.1, WP_029001211.1, WP_084151251.1, WP_043461719.1, WP_029001428.1, WP_029001753.1, WP_043459988.1, WP_028996488.1, WP_028997421.1, WP_028997378.1, WP_043458375.1, WP_028997380.1, WP_028997385.1, WP_051242189.1, WP_029002136.1, WP_029002137.1, WP_029000471.1, WP_028996962.1, WP_028998698.1, WP_028998862.1, WP_028997726.1, WP_051244184.1, WP_029001212.1, WP_029001027.1, WP_028997476.1, WP_028997591.1, WP_029000299.1, WP_028997944.1, WP_029000812.1, WP_029001295.1, WP_029001296.1, WP_051244001.1, WP_029001029.1, WP_051242366.1, WP_029002140.1, WP_084150484.1, WP_028997955.1, WP_028996657.1, WP_028999863.1, WP_028997154.1, WP_028997155.1, WP_028997156.1, WP_028997157.1, WP_084150821.1, WP_028996655.1, WP_028997145.1, WP_029000203.1, WP_043462076.1, WP_028996326.1, WP_028997308.1, WP_043459336.1, WP_028999706.1, WP_028999272.1, WP_028999928.1, WP_029001562.1, WP_029001281.1, WP_029001419.1, WP_084150788.1, WP_084150658.1, WP_029001563.1, WP_084150933.1, WP_028997419.1, WP_029000971.1, WP_029001020.1, WP_029001549.1, WP_028996363.1, WP_029000488.1, WP_029001898.1, WP_029002300.1, WP_043457949.1, WP_028997133.1

Subsystem: Alternate Carbon Metabolism